Nitrate reduction (assimilation) in Aliiroseovarius sediminilitoris

Class: Nitrogen metabolism. Proteins placed by automatic annotation (unreviewed entries).

Other members. Genes: SAMN05444851_2615 (A0A1I0QJG4)
